# Inositol phosphate metabolism - Chlorobaculum limnaeum
KEGG pathway clz00562
Organism: Chlorobaculum limnaeum (Prokaryotes > Bacteria > Chlorobiota > Chlorobaculum)
Genes are placed on KEGG's reference pathway by orthology. The organism may not use every step.
Class: Metabolism > Carbohydrate metabolism

Reactions
  1D-myo-Inositol 3-phosphate => myo-Inositol. 1D-myo-Inositol 3-phosphate + H2O <=> myo-Inositol + Orthophosphate (R01187, EC 3.1.3.25). Catalysed by myo-inositol-1(or 4)-monophosphatase: BIU88_02385.
  Inositol 1-phosphate => myo-Inositol. Inositol 1-phosphate + H2O <=> myo-Inositol + Orthophosphate (R01185, EC 3.1.3.25). Catalysed by myo-inositol-1(or 4)-monophosphatase: BIU88_02385.
  Glycerone phosphate => D-Glyceraldehyde 3-phosphate. D-Glyceraldehyde 3-phosphate <=> Glycerone phosphate (R01015, EC 5.3.1.1). Catalysed by triosephosphate isomerase (TIM): BIU88_03470.
  myo-Inositol 4-phosphate => myo-Inositol. myo-Inositol 4-phosphate + H2O <=> myo-Inositol + Orthophosphate (R01186, EC 3.1.3.25). Catalysed by myo-inositol-1(or 4)-monophosphatase: BIU88_02385.
